Organism: Solanum tuberosum
Source: MapMan bin assignment (Mercator4 v7, UniTato)

Import adaptor *(Snurportin) (1):
Soltu.DM.08G030150

Export complex (6):
Soltu.DM.02G006410, Soltu.DM.03G021030, Soltu.DM.04G035350, Soltu.DM.08G014720, Soltu.DM.08G014730, Soltu.DM.10G000620

MapMan bin: RNA processing > spliceosome-mediated pre-mRNA splicing > spliceosome assembly > snRNA transport
Identifier: 15.1.3.2
Parent bin: RNA processing > spliceosome-mediated pre-mRNA splicing > spliceosome assembly
Child terms with annotated genes: RNA processing > spliceosome-mediated pre-mRNA splicing > spliceosome assembly > snRNA transport > snRNA import adaptor *(Snurportin) (1); RNA processing > spliceosome-mediated pre-mRNA splicing > spliceosome assembly > snRNA transport > snRNA export complex (6)
